phytosterol biosynthesis (plants)

Organism: Zea mays CML333
Source: MaizeGDB_E2P2_CML333 E2P2 pathway table (computationally predicted pathway/genome database)

Steps:
[epoxysqualene biosynthesis]
1. 2 (2E,6E)-farnesyl diphosphate + NAD(P)H + H+ <=> squalene + 2 diphosphate + NAD(P)+ (EC 2.5.1.21; RXN-13162)
   enzyme: squalene synthase, encoded by Zm00026ab061610, Zm00026ab214980
2. squalene + dioxygen + a reduced [NADPH-hemoprotein reductase] => (3S)-2,3-epoxy-2,3-dihydrosqualene + H2O + an oxidized [NADPH-hemoprotein reductase] (EC 1.14.14.17; SQUALENE-MONOOXYGENASE-RXN)
   enzyme: squalene monooxygenase, encoded by Zm00026ab009570, Zm00026ab401370
3. (3S)-2,3-epoxy-2,3-dihydrosqualene => cycloartenol (EC 5.4.99.8; CYCLOARTENOL-SYNTHASE-RXN)
   enzyme: cycloartenol synthase, encoded by Zm00026ab087520, Zm00026ab210570, Zm00026ab234390, Zm00026ab265830, Zm00026ab265890, Zm00026ab339700, Zm00026ab339720, Zm00026ab416680
4. S-adenosyl-L-methionine + cycloartenol => H+ + S-adenosyl-L-homocysteine + 24-methylenecycloartanol (EC 2.1.1.41; RXN-4021)
   enzyme: sterol 24-C-methyltransferase, encoded by Zm00026ab024980, Zm00026ab091470, Zm00026ab108730, Zm00026ab123520, Zm00026ab123530, Zm00026ab125300, Zm00026ab214760, Zm00026ab214800, Zm00026ab306090, Zm00026ab375430
5. 24-methylenecycloartanol + NADH + dioxygen + H+ => 4α-hydroxymethyl,4β,14α-dimethyl-9β,19-cyclo-5α-ergost-24(24^1)-en-3β-ol + NAD+ + H2O (EC 1.14.13; RXN-11926)
   no enzyme is linked to this step in the database
6. 4α-hydroxymethyl,4β,14α-dimethyl-9β,19-cyclo-5α-ergost-24(24^1)-en-3β-ol + NADH + dioxygen + H+ => 4α-formyl,4β,14α-dimethyl-9β,19-cyclo-5α-ergost-24(24^1)-en-3β-ol + NAD+ + 2 H2O (EC 1.14.13; RXN-11925)
   no enzyme is linked to this step in the database
7. 4α-formyl,4β,14α-dimethyl-9β,19-cyclo-5α-ergost-24(24^1)-en-3β-ol + NADH + dioxygen => 4α-carboxy-4β,14α-dimethyl-9β,19-cyclo-5α-ergost-24(24^1)-en-3β-ol + NAD+ + H2O (EC 1.14.13; RXN-11927)
   no enzyme is linked to this step in the database
8. 4α-carboxy-4β,14α-dimethyl-9β,19-cyclo-5α-ergost-24(24^1)-en-3β-ol + NAD+ => cycloeucalenone + NADH + CO2 (EC 1.1.1.eh; RXN-11928)
   no enzyme is linked to this step in the database
9. cycloeucalenone + NADPH + H+ => cycloeucalenol + NADP+ (EC 1.1.1.270; RXN-11929)
   no enzyme is linked to this step in the database
10. cycloeucalenol => obtusifoliol (EC 5.5.1.9; CYCLOEUCALENOL-CYCLOISOMERASE-RXN)
   enzyme: cycloeucalenol cycloisomerase, encoded by Zm00026ab268680
11. obtusifoliol + 3 dioxygen + 3 reduced [NADPH-hemoprotein reductase] => 4α-methyl-5α-ergosta-8,14,24(28)-trien-3β-ol + formate + 4 H2O + 3 oxidized [NADPH-hemoprotein reductase] + H+ (EC 1.14.14.154; 1.14.13.70-RXN)
   no enzyme is linked to this step in the database
12. 4α-methyl-5α-ergosta-8,14,24(28)-trien-3β-ol + NADPH + H+ => 4α-methyl-5α-ergosta-8,24-dien-3β-ol + NADP+ (EC 1.3.1.70; RXN-4144)
   enzyme: Delta(14)-sterol reductase, encoded by Zm00026ab109290, Zm00026ab218740
13. 4α-methyl-5α-ergosta-8,24-dien-3β-ol => 24-methylenelophenol (EC 5.3.3.5; RXN-4161)
   no enzyme is linked to this step in the database
14. S-adenosyl-L-methionine + 24-methylenelophenol => H+ + 24-ethylidenelophenol + S-adenosyl-L-homocysteine (EC 2.1.1.143; 2.1.1.143-RXN)
   enzyme: 24-methylenesterol C-methyltransferase, encoded by Zm00026ab002930, Zm00026ab404870
15. 24-ethylidenelophenol + NADH + dioxygen + H+ => 4α-hydroxymethyl-stigmasta-7,24(24^1)-dien-3β-ol + NAD+ + H2O (EC 1.14.13; RXN-11935)
   no enzyme is linked to this step in the database
16. 4α-hydroxymethyl-stigmasta-7,24(24^1)-dien-3β-ol + NADH + dioxygen + H+ => 4α-formyl-stigmasta-7,24(24^1)-dien-3β-ol + NAD+ + 2 H2O (EC 1.14.13; RXN-11936)
   no enzyme is linked to this step in the database
17. 4α-formyl-stigmasta-7,24(24^1)-dien-3β-ol + NADH + dioxygen => 4α-carboxy-stigmasta-7,24(24^1)-dien-3β-ol + NAD+ + H2O (EC 1.14.13; RXN-11937)
   no enzyme is linked to this step in the database
18. 4α-carboxy-stigmasta-7,24(24^1)-dien-3β-ol + NAD+ => avenastenone + NADH + CO2 (EC 1.1.1.eh; RXN-11938)
   no enzyme is linked to this step in the database
19. avenastenone + NADPH + H+ => avenasterol + NADP+ (EC 1.1.1.270; RXN-11939)
   no enzyme is linked to this step in the database
20. avenasterol + 2 ferrocytochrome b5 + dioxygen + 2 H+ => 5-dehydroavenasterol + 2 ferricytochrome b5 + 2 H2O (EC 1.14.19.20; RXN-4209)
   enzyme: Delta(7)-sterol 5(6)-desaturase, encoded by Zm00026ab125420, Zm00026ab338760
21. 5-dehydroavenasterol + NADPH + H+ => isofucosterol + NADP+ (EC 1.3.1.21; RXN-4210)
   no enzyme is linked to this step in the database
22. isofucosterol => Δ24-25-sitosterol (RXN-4221)
   no enzyme is linked to this step in the database
23. Δ24-25-sitosterol + H+ + NADPH => sitosterol + NADP+ (RXN-4224)
   no enzyme is linked to this step in the database
24. sitosterol + a reduced [NADPH-hemoprotein reductase] + dioxygen => stigmasterol + an oxidized [NADPH-hemoprotein reductase] + 2 H2O (EC 1.14.19.41; RXN-4243)
   enzyme: sterol 22-desaturase, encoded by Zm00026ab120050
25. 24-methylenelophenol + dioxygen + NADH + H+ => 4α-hydroxymethyl-ergosta-7,24(24^1)-dien-3β-ol + NAD+ + H2O (EC 1.14.13; RXN-11930)
   no enzyme is linked to this step in the database
   follows step 13
26. 4α-hydroxymethyl-ergosta-7,24(24^1)-dien-3β-ol + dioxygen + NADH + H+ => 4α-formyl-ergosta-7,24(24^1)-dien-3β-ol + NAD+ + 2 H2O (EC 1.14.13; RXN-11931)
   no enzyme is linked to this step in the database
27. 4α-formyl-ergosta-7,24(24^1)-dien-3β-ol + dioxygen + NADH => 4α-carboxy-ergosta-7,24(24^1)-dien-3β-ol + NAD+ + H2O (EC 1.14.13; RXN-11932)
   no enzyme is linked to this step in the database
28. 4α-carboxy-ergosta-7,24(24^1)-dien-3β-ol + NAD+ => episterone + NADH + CO2 (EC 1.1.1.eh; RXN-11933)
   no enzyme is linked to this step in the database
29. episterone + NADPH + H+ => episterol + NADP+ (EC 1.1.1; RXN-11934)
   no enzyme is linked to this step in the database
30. episterol + dioxygen + 2 ferrocytochrome b5 + 2 H+ => ergosta-5,7,24(28)-trien-3β-ol + 2 H2O + 2 ferricytochrome b5 (EC 1.14.19.20; RXN3O-218)
   no enzyme is linked to this step in the database
31. ergosta-5,7,24(28)-trien-3β-ol + NADPH + H+ => 24-methylenecholesterol + NADP+ (EC 1.3.1.21; RXN-707)
   enzyme: 7-dehydrocholesterol reductase, encoded by Zm00026ab243560
32. 24-methylenecholesterol => 24-methyldesmosterol (RXN-4222)
   no enzyme is linked to this step in the database
33. 24-methyldesmosterol + a reduced two electron carrier => 24-epi-campesterol + an oxidized electron carrier (EC 1.3; RXN-8353)
   no enzyme is linked to this step in the database
34. 24-epi-campesterol + NADPH + H+ + dioxygen => brassicasterol + NADP+ + 2 H2O (EC 1.14.19.41; RXN-8352)
   no enzyme is linked to this step in the database
35. H+ + 24-methyldesmosterol + NADPH => campesterol + NADP+ (EC 1.3; RXN-708)
   no enzyme is linked to this step in the database
   follows step 32
36. campesterol + NADP+ => H+ + crinosterol + NADPH (EC 1.3.1; RXN-4242)
   no enzyme is linked to this step in the database

Genes (31): Zm00026ab061610, Zm00026ab214980, Zm00026ab009570, Zm00026ab401370, Zm00026ab087520, Zm00026ab210570, Zm00026ab234390, Zm00026ab265830, Zm00026ab265890, Zm00026ab339700, Zm00026ab339720, Zm00026ab416680, Zm00026ab024980, Zm00026ab091470, Zm00026ab108730, Zm00026ab123520, Zm00026ab123530, Zm00026ab125300, Zm00026ab214760, Zm00026ab214800, Zm00026ab306090, Zm00026ab375430, Zm00026ab268680, Zm00026ab109290, Zm00026ab218740, Zm00026ab002930, Zm00026ab404870, Zm00026ab125420, Zm00026ab338760, Zm00026ab120050, Zm00026ab243560

Identifier: PWY-2541
Pathway class: Triterpenoid Biosynthesis; Sterol Biosynthesis
Sub-pathways: epoxysqualene biosynthesis
Linked pathways: (2E,6E)-farnesyl diphosphate -> trans, trans-farnesyl diphosphate biosynthesis; campesterol -> brassinosteroid biosynthesis II -> brassinosteroid biosynthesis I
Evidence in the reference record: experimental
References: PMID 15377227, 9927639, 15078327, 10356290, 12215500, 11319028, 12100483

Summary (from the reference record of this pathway):
General Background Sterols are isoprenoid-derived molecules that have essential functions in eukaryotes in general, and in higher plants in particular. In vertebrates cholesterol is by far the major sterol, whereas a mixture of various sterols is present in higher plants: sitosterol (usually predominant), stigmasterol, campesterol, isofucosterol, brassicasterol and cholesterol. Sterols are present in three forms: free sterols (the major form with a free 3β-hydroxyl), steryl esters and steryl glucosides. Free sterols are integral components of the membrane lipid bilayer and thus interact with some molecular species of phosphoglycero(sphingo) lipids. The extent of this interaction plays a functional role in the regulation of membrane fluidity and permeability. Sterols have also been shown to play important roles in embryonic development of vertebrates and the formation of membrane microdomains (rafts), which may constitute signaling centers for multiple pathways [PMID 11278759]. Finally, sterols are precursors of compounds with a high physiological activity such as brassinosteroids, an important class of plant hormones involved in growth and development [PMID 8602526], ecdysteroids in invertebrates [PMID 7791536] and plants, and antheridiol and oogoniols, sexual pheromones of aquatic fungi belonging to the saprolegniale class [PMID 1913877]. In plants: The sterol biosynthesis pathway is essentially linear until reaching 24-methylene lophenol, with a bifurcation downstream of this compound that results in two main pathways leading to 24-methyl- and 24-ethyl-sterols. The simplicity of this pathway is essentially due to i) the relatively high substrate specificity of most enzymes from the postsqualene segment of the biosynthetic chain and ii) to the channeling of substrates/products through microdomains of the endoplasmic reticulum [PMID 15377227]. A number of minor sterols have been detected suggesting that in addition to the main sterol biosynthesis pathway depicted here a number of side pathways exist. Those compounds remain largely undetected until sterol biosynthesis inhibitors are used or genes encoding various enzymes of the biosynthesis pathways are mutated. Our knowledge of the sterol biosynthesis pathway in plants results largely from the study of Arabidopsis thaliana mutants and through detecting the accumulated intermediates and/or functional complementation of the mutant phenotypes with wild type genes. Key Notes on the Enzymes: i) Of the many enzymes involved in the sterol biosynthesis pathway, very few have been purified to homogeneity. Nonetheless many genes encoding those proteins have been cloned in Arabidopsis and have been expressed in heterologous systems where the substrate specificity of the corresponding enzymes has been assessed (see individual comments on particular enzymes). ii) One of the major rate-limiting steps of this pathway is the C-24 methylation of cycloartenol catalyzed by sterol methyltransferases 1 (SMT1). iii) The obtusifoliol 14α-demethylase OBT14DM (CYP51) from Zea mays (corn) has been described as a major potential herbicide target.
